AMP biosynthesis via salvage pathway in Sulfurimonas marina

Class: Purine metabolism. Proteins placed by automatic annotation (unreviewed entries).

Sub-pathway: AMP from ADP
Step 1 of 1: adenylate kinase (EC 2.7.4.3). Genes: adk (FJR03_05685, A0A7M1AUZ4), adk (FJR03_05670, A0A7M1AXF2)
  AMP + ATP = 2 ADP [RHEA:12973]

Sub-pathway: AMP from adenine
Step 1 of 1: adenine phosphoribosyltransferase (EC 2.4.2.7). Genes: apt (FJR03_05485, A0A7M1AY27)
  AMP + diphosphate = 5-phospho-alpha-D-ribose 1-diphosphate + adenine [RHEA:16609]
